Pathway: Glutathione metabolism - Actinokineospora sp. UTMC 2448
KEGG pathway actu00480
Organism: Actinokineospora sp. UTMC 2448 (Prokaryotes > Bacteria > Actinomycetota > Actinokineospora)
The steps and any description are KEGG's general ones. This genome's genes are matched to them by orthology.
Class: Metabolism > Metabolism of other amino acids

## Reactions
- L-Glutamate => gamma-L-Glutamyl-L-cysteine. ATP + L-Glutamate + L-Cysteine <=> ADP + Orthophosphate + gamma-L-Glutamyl-L-cysteine (R00894, EC 6.3.2.2). Catalysed by glutamate---cysteine ligase: gshA (Actkin_04016); glutamate---cysteine ligase / carboxylate-amine ligase: ybdK_1 (Actkin_02228), ybdK_2 (Actkin_02555).
- 5-Oxoproline => L-Glutamate. ATP + 5-Oxoproline + 2 H2O <=> ADP + Orthophosphate + L-Glutamate (R00251, EC 3.5.2.9). Catalysed by 5-oxoprolinase (ATP-hydrolysing) subunit A: Actkin_04879.
- Glutathione => Cys-Gly + L-Glutamate. Glutathione + H2O <=> Cys-Gly + L-Glutamate (R00494, EC 3.4.19.13). Catalysed by gamma-glutamyltranspeptidase / glutathione hydrolase: ggt_1 (Actkin_00068), ggt_2 (Actkin_05106).
- Cys-Gly => Glycine + L-Cysteine. Cys-Gly + H2O <=> L-Cysteine + Glycine (R00899, EC 3.4.11.1, 3.4.11.2). Catalysed by leucyl aminopeptidase: pepA_1 (Actkin_00818), pepA_2 (Actkin_01545); aminopeptidase N: pepN_2 (Actkin_01320).
- Glutathione + L-Amino acid => (5-L-Glutamyl)-L-amino acid + Cys-Gly. Glutathione + L-Amino acid <=> Cys-Gly + (5-L-Glutamyl)-L-amino acid (R01262, EC 2.3.2.2). Catalysed by gamma-glutamyltranspeptidase / glutathione hydrolase: ggt_1, ggt_2.
- R-S-Glutathione => R-S-Cysteinylglycine + L-Glutamate. R-S-Glutathione + H2O <=> R-S-Cysteinylglycine + L-Glutamate (R03916, EC 2.3.2.2). Catalysed by gamma-glutamyltranspeptidase / glutathione hydrolase: ggt_1, ggt_2.
- R-S-Cysteinylglycine => S-Substituted L-cysteine + Glycine. R-S-Cysteinylglycine + H2O <=> S-Substituted L-cysteine + Glycine (R04951, EC 3.4.11.1, 3.4.11.2). Catalysed by leucyl aminopeptidase: pepA_1, pepA_2; aminopeptidase N: pepN_2.
- NADP+ => NADPH. Isocitrate + NADP+ <=> 2-Oxoglutarate + CO2 + NADPH + H+ (R00267, EC 1.1.1.42). Catalysed by isocitrate dehydrogenase: icd (Actkin_05793).
- NADP+ => NADPH. 6-Phospho-D-gluconate + NADP+ <=> D-Ribulose 5-phosphate + CO2 + NADPH + H+ (R01528, EC 1.1.1.44). Catalysed by 6-phosphogluconate dehydrogenase: gntZ (Actkin_00004).
- NADP+ => NADPH. beta-D-Glucose 6-phosphate + NADP+ <=> D-Glucono-1,5-lactone 6-phosphate + NADPH + H+ (R02736, EC 1.1.1.363, 1.1.1.49). Catalysed by glucose-6-phosphate 1-dehydrogenase: zwf (Actkin_03882).
- L-Ornithine => Putrescine. L-Ornithine <=> Putrescine + CO2 (R00670, EC 4.1.1.17). Catalysed by ornithine decarboxylase: ldc (Actkin_04541).
- Putrescine => Spermidine. S-Adenosylmethioninamine + Putrescine <=> 5'-Methylthioadenosine + Spermidine (R01920, EC 2.5.1.16). Catalysed by spermidine synthase: speE_1 (Actkin_00408), speE_2 (Actkin_04543).
- Cadaverine => Aminopropylcadaverine. S-Adenosylmethioninamine + Cadaverine <=> 5'-Methylthioadenosine + Aminopropylcadaverine (R08359, EC 2.5.1.16). Catalysed by spermidine synthase: speE_1, speE_2.
